UMP biosynthesis via salvage pathway in Suillus luteus UH-Slu-Lm8-n1

Class: Pyrimidine metabolism. Proteins placed by automatic annotation (unreviewed entries).

Other members. Genes: CY34DRAFT_801841 (A0A0D0AU53)
